Pathway: Toluene degradation - Janthinobacterium rivuli
KEGG pathway jri00623
Organism: Janthinobacterium rivuli (Prokaryotes > Bacteria > Betaproteobacteria > Janthinobacterium)
The steps and any description are KEGG's general ones. This genome's genes are matched to them by orthology.
Class: Metabolism > Xenobiotics biodegradation and metabolism

Reactions
3-Methyl-cis,cis-hexadienedioate => 4-Methylmuconolactone. 4-Methylmuconolactone <=> 3-Methyl-cis,cis-hexadienedioate (R05300, EC 5.5.1.1). Catalysed by muconate cycloisomerase: P9875_06335.
3-Methyl-cis,cis-hexadienedioate <=> 3-Methylmuconolactone (R09229, EC 5.5.1.1). Catalysed by muconate cycloisomerase: P9875_06335.
3-Chloro-2-methyldienelactone => 3-Chloro-2-methylmaleylacetate. 3-Chloro-2-methyldienelactone + H2O <=> 3-Chloro-2-methylmaleylacetate (R09220, EC 3.1.1.45). Catalysed by carboxymethylenebutenolidase: P9875_05205.
2-Chloro-5-methyl-cis-dienelactone => 2-Chloro-5-methylmaleylacetate. 2-Chloro-5-methyl-cis-dienelactone + H2O <=> 2-Chloro-5-methylmaleylacetate (R09222, EC 3.1.1.45). Catalysed by carboxymethylenebutenolidase: P9875_05205.
